# Francisella orientalis FNO190

Carbohydrate-active enzymes of this genome, by CAZy family (locus or protein name [GenBank protein]).
Taxonomy ID: 299583
Lineage: cellular organisms; Bacteria; Pseudomonadati; Pseudomonadota; Gammaproteobacteria; Thiotrichales; Francisellaceae; Francisella
Glycoside Hydrolases (GH) in 8 proteins; GlycosylTransferases (GT) in 27 proteins; Carbohydrate Esterases (CE) in 2 proteins; Auxiliary Activitys (AA) in 2 proteins; Carbohydrate-Binding Modules (CBM) in 3 proteins

GH3
  FNO190_0914 [AKN88666.1]
GH23
  FNO190_0481 (Slt2) [AKN88307.1]
GH73
  FNO190_1310 [AKN88965.1]
GH77
  FNO190_0508 [AKN88325.1]
GH102
  FNO190_1329 (MltA) [AKN88982.1]
GHnc
  FNO190_1014 [AKN88735.1]
GT2
  FNO190_1479 [AKN89108.1]
  FNO190_1243 (WbyL) [AKN88910.1]
  FNO190_1464 [AKN89093.1]
  FNO190_1467 [AKN89096.1]
  FNO190_0543 (fragment) [AKN88350.1]
  FNO190_1645 [AKN89244.1]
  FNO190_1471 [AKN89100.1]
  FNO190_1468 [AKN89097.1]
  FNO190_1448 (GtrB) [AKN89080.1]
  FNO190_1474 [AKN89103.1]
  FNO190_1489 [AKN89118.1]
  FNO190_1478 [AKN89107.1]
  FNO190_0285 [AKN88148.1]
GT4
  FNO190_1465 [AKN89094.1]
  FNO190_1240 (fragment) [AKN88907.1]
  FNO190_1466 [AKN89095.1]
  FNO190_1256 [AKN88921.1]
  FNO190_1300 (LpcC) [AKN88957.1]
GT5
  FNO190_0506 (GlgA) [AKN88323.1]
GT19
  FNO190_1562 (LpxB) [AKN89180.1]
GT28
  FNO190_1227 (MurG) [AKN88894.1]
GT30
  FNO190_1550 [AKN89169.1]
GT32
  FNO190_0110 [AKN87992.1]
GT35
  FNO190_0507 [AKN88324.1]
GT119
  FNO190_0541 (FtsW) [AKN88349.1]
GTnc
  FNO190_1302 [AKN88959.1]
  FNO190_1250 [AKN88916.1]
CE9
  FNO190_1145 [AKN88834.1]
CE11
  FNO190_0142 (LpxC) [AKN88020.1]
AA10
  FNO190_1570 (fragment) [AKN89188.1]
AA10+CBM73
  FNO190_1571 (fragment) [AKN89189.1]
CBM48+GH13
  FNO190_0503 (GlgB) [AKN88320.1]
  FNO190_0502 [AKN88319.1]